Pathway: Nicotinate and nicotinamide metabolism - Rhodocyclaceae bacterium Thauera-like
KEGG pathway rbh00760
Organism: Rhodocyclaceae bacterium Thauera-like (Prokaryotes > Bacteria > Betaproteobacteria > unclassified Rhodocyclaceae)
The steps and any description are KEGG's general ones. This genome's genes are matched to them by orthology.
Class: Metabolism > Metabolism of cofactors and vitamins

## NAD biosynthesis, aspartate => quinolinate => NAD (module M00115, complete in this genome)
1) L-Aspartate => Iminoaspartate. L-Aspartate + Oxygen <=> Iminoaspartate + Hydrogen peroxide (R00481, EC 1.4.3.16). Catalysed by L-aspartate oxidase: B4966_05895.
2) Iminoaspartate => Quinolinate. Quinolinate + 2 H2O + Orthophosphate <=> Iminoaspartate + Glycerone phosphate (R04292, EC 2.5.1.72). Catalysed by quinolinate synthase: B4966_02730.
3) Quinolinate => Nicotinate D-ribonucleotide. Nicotinate D-ribonucleotide + Diphosphate + CO2 <=> Quinolinate + 5-Phospho-alpha-D-ribose 1-diphosphate (R03348, EC 2.4.2.19). Catalysed by nicotinate-nucleotide pyrophosphorylase (carboxylating): B4966_05360.
4) Nicotinate D-ribonucleotide <=> Deamino-NAD+. ATP + Nicotinate D-ribonucleotide <=> Diphosphate + Deamino-NAD+ (R03005, EC 2.7.7.18). Catalysed by nicotinate-nucleotide adenylyltransferase: B4966_01800.
5) Deamino-NAD+ => NAD+. ATP + Deamino-NAD+ + L-Glutamine + H2O <=> AMP + Diphosphate + NAD+ + L-Glutamate (R00257, EC 6.3.5.1). Catalysed by NAD+ synthase (glutamine-hydrolysing): B4966_12290.

## Further reactions
* Succinate semialdehyde => Succinate. Succinate semialdehyde + NAD+ + H2O <=> Succinate + NADH + H+ (R00713, EC 1.2.1.16). Catalysed by succinate-semialdehyde dehydrogenase / glutarate-semialdehyde dehydrogenase: gabD (B4966_06220).
* Succinate semialdehyde => Succinate. Succinate semialdehyde + NADP+ + H2O <=> Succinate + NADPH + H+ (R00714, EC 1.2.1.16, 1.2.1.79). Catalysed by succinate-semialdehyde dehydrogenase / glutarate-semialdehyde dehydrogenase: gabD.
* Nicotinate D-ribonucleotide => Nicotinate D-ribonucleoside. Nicotinate D-ribonucleotide + H2O <=> Nicotinate D-ribonucleoside + Orthophosphate (R03346, EC 3.1.3.5). Catalysed by 5'/3'-nucleotidase: B4966_09900.
* Nicotinamide D-ribonucleotide <=> NAD+. ATP + Nicotinamide D-ribonucleotide <=> Diphosphate + NAD+ (R00137, EC 2.7.7.18). Catalysed by nicotinate-nucleotide adenylyltransferase: B4966_01800.
* NAD+ => NADP+. ATP + NAD+ <=> ADP + NADP+ (R00104, EC 2.7.1.23). Catalysed by NAD+ kinase: B4966_04445.
* NAD+ => Nicotinamide. NAD+ + Histone N6-acetyl-L-lysine + H2O <=> Nicotinamide + Histone-L-lysine + O-Acetyl-ADP-ribose + H+ (R10633, EC 2.3.1.286). Catalysed by NAD-dependent protein deacetylase/lipoamidase: B4966_14610.
* NAD+ => Nicotinamide. NAD+ + Protein N6-acetyl-L-lysine + H2O <=> Nicotinamide + Protein lysine + O-Acetyl-ADP-ribose + H+ (R10634, EC 2.3.1.286). Catalysed by NAD-dependent protein deacetylase/lipoamidase: B4966_14610.
* NAD+ <=> NADP+. NADPH + NAD+ + H+ <=> NADP+ + NADH + H+ (R13176, EC 7.1.1.1). Catalysed by proton-translocating NAD(P)+ transhydrogenase subunit alpha: B4966_05170, B4966_05175; proton-translocating NAD(P)+ transhydrogenase subunit beta: B4966_05180.
* Nicotinamide D-ribonucleotide => Nicotinate D-ribonucleotide. Nicotinamide D-ribonucleotide + H2O <=> Nicotinate D-ribonucleotide + Ammonia (R02322, EC 3.5.1.42). Catalysed by nicotinamide-nucleotide amidase: B4966_14300.
* Nicotinamide D-ribonucleotide => Nicotinamide-beta-riboside. Nicotinamide D-ribonucleotide + H2O <=> Nicotinamide-beta-riboside + Orthophosphate (R02323, EC 3.1.3.5). Catalysed by 5'/3'-nucleotidase: B4966_09900.

## Modules complete in this genome
* NAD biosynthesis, aspartate => quinolinate => NAD (M00115)
